Organism: Coniella lustricola. Proteins placed by automatic annotation (unreviewed entries).

Sub-pathway: succinate from succinyl-CoA (ligase route)
Step 1 of 1: succinate--CoA ligase (ADP-forming) (EC 6.2.1.5). Genes: BD289DRAFT_32442 (A0A2T3A2R0), BD289DRAFT_245464 (A0A2T3A963)
  succinate + ATP + CoA = succinyl-CoA + ADP + phosphate [RHEA:17661]

Sub-pathway: fumarate from succinate (eukaryal route)
Step 1 of 1: succinate dehydrogenase (EC 1.3.5.1). Genes: BD289DRAFT_442898 (A0A2T2ZXP5), BD289DRAFT_91438 (A0A2T3AH24)
  a quinone + succinate = fumarate + a quinol [RHEA:40523]

Pathway: tricarboxylic acid cycle (carbohydrate metabolism) in Coniella lustricola.
